Glycerophospholipid metabolism - Mycetohabitans rhizoxinica
KEGG pathway brh00564
Organism: Mycetohabitans rhizoxinica (Prokaryotes > Bacteria > Betaproteobacteria > Mycetohabitans)
Genes are placed on KEGG's reference pathway by orthology. The organism may not use every step.
Class: Metabolism > Lipid metabolism

Phosphatidylethanolamine (PE) biosynthesis, PA => PS => PE (module M00093, complete in this genome)
Step 1: Phosphatidate => CDP-diacylglycerol. CTP + Phosphatidate <=> Diphosphate + CDP-diacylglycerol (R01799, EC 2.7.7.41). Catalysed by phosphatidate cytidylyltransferase: RBRH_03570.
Step 2: CDP-diacylglycerol => Phosphatidylserine. CDP-diacylglycerol + L-Serine <=> CMP + Phosphatidylserine (R01800, EC 2.7.8.8). Catalysed by CDP-diacylglycerol---serine O-phosphatidyltransferase: RBRH_02513.
Step 3: Phosphatidylserine => Phosphatidylethanolamine. Phosphatidylserine <=> Phosphatidylethanolamine + CO2 (R02055, EC 4.1.1.65). Catalysed by phosphatidylserine decarboxylase: RBRH_02512.

Further reactions
  sn-Glycero-3-phosphocholine => sn-Glycerol 3-phosphate + Choline. sn-Glycero-3-phosphocholine + H2O <=> Choline + sn-Glycerol 3-phosphate (R01030, EC 3.1.4.46). Catalysed by glycerophosphoryl diester phosphodiesterase: RBRH_02322.
  sn-Glycerol 3-phosphate <=> Glycerone phosphate. sn-Glycerol 3-phosphate + NAD+ <=> Glycerone phosphate + NADH + H+ (R00842, EC 1.1.1.94). Catalysed by glycerol-3-phosphate dehydrogenase (NAD(P)+): RBRH_02191.
  1-Acyl-sn-glycerol 3-phosphate => Phosphatidate. Phosphatidate + CoA <=> 1-Acyl-sn-glycerol 3-phosphate + Acyl-CoA (R02241, EC 2.3.1.51). Catalysed by 1-acyl-sn-glycerol-3-phosphate acyltransferase: RBRH_01475, RBRH_02013.
  sn-Glycerol 3-phosphate <=> Glycerone phosphate. sn-Glycerol 3-phosphate + NADP+ <=> Glycerone phosphate + NADPH + H+ (R00844, EC 1.1.1.94). Catalysed by glycerol-3-phosphate dehydrogenase (NAD(P)+): RBRH_02191.
  sn-Glycerol 3-phosphate <=> Glycerone phosphate. sn-Glycerol 3-phosphate + FAD <=> Glycerone phosphate + FADH2 (R00848, EC 1.1.5.3). Catalysed by glycerol-3-phosphate dehydrogenase: RBRH_00016, RBRH_01999.
  sn-Glycerol 3-phosphate => 1-Acyl-sn-glycerol 3-phosphate. Acyl phosphate + sn-Glycerol 3-phosphate <=> 1-Acyl-sn-glycerol 3-phosphate + Orthophosphate (R12241, EC 2.3.1.275). Catalysed by acyl phosphate:glycerol-3-phosphate acyltransferase: RBRH_03325.
  sn-Glycero-3-phosphoethanolamine => Ethanolamine + sn-Glycerol 3-phosphate. sn-Glycero-3-phosphoethanolamine + H2O <=> Ethanolamine + sn-Glycerol 3-phosphate (R01470, EC 3.1.4.46). Catalysed by glycerophosphoryl diester phosphodiesterase: RBRH_02322.
  CDP-diacylglycerol => Phosphatidylglycerophosphate. CDP-diacylglycerol + sn-Glycerol 3-phosphate <=> CMP + Phosphatidylglycerophosphate (R01801, EC 2.7.8.5). Catalysed by CDP-diacylglycerol---glycerol-3-phosphate 3-phosphatidyltransferase: RBRH_02435.
  Phosphatidylglycerophosphate => Phosphatidylglycerol. Phosphatidylglycerophosphate + H2O <=> Phosphatidylglycerol + Orthophosphate (R02029, EC 3.1.3.27). Catalysed by phosphatidylglycerophosphatase A: RBRH_03197.
  Phosphatidylglycerol => Cardiolipin. 2 Phosphatidylglycerol <=> Cardiolipin + Glycerol (R07390, EC 2.7.8.-). Catalysed by cardiolipin synthase A/B: RBRH_02093, RBRH_03593.
  Phosphatidylglycerol => Cardiolipin. Phosphatidylglycerol + Phosphatidylethanolamine <=> Cardiolipin + Ethanolamine (R11062, EC 2.7.8.-). Catalysed by cardiolipin synthase C: RBRH_01758.

Compounds on the reference map, across all species
Acyl-CoA; L-Serine; Acetaldehyde; sn-Glycerol 3-phosphate; Glycerone phosphate; Choline; Phosphatidylcholine; Ethanolamine; CDP-diacylglycerol; CDP-choline; Phosphatidylglycerol; Ethanolamine phosphate; Phosphatidylethanolamine; Phosphatidate; CDP-glycerol; CDP-ethanolamine; Choline phosphate; sn-Glycerol 1-phosphate; 1,2-Diacyl-sn-glycerol; sn-Glycero-3-phosphocholine; 1-Acyl-sn-glycerol 3-phosphate; 1-Phosphatidyl-D-myo-inositol; N-Methylethanolamine phosphate; sn-Glycero-3-phosphoethanolamine; Phosphatidyl-N-methylethanolamine; Acetylcholine; Phosphatidylserine; Acylglycerone phosphate; 1-Acylglycerophosphoinositol; L-Serine-phosphoethanolamine; Phosphatidylglycerophosphate; 2-Acyl-sn-glycerol 3-phosphate; 1-Acyl-sn-glycero-3-phosphocholine; 2-Acyl-sn-glycero-3-phosphocholine; Phosphatidyl-N-dimethylethanolamine; 1-Acyl-sn-glycero-3-phosphoethanolamine; 3-(O-Geranylgeranyl)-sn-glycerol 1-phosphate; 2,3-Bis-(O-geranylgeranyl)-sn-glycerol 1-phosphate; 2-Acyl-sn-glycero-3-phosphoethanolamine; 2-Acyl-sn-glycero-3-phosphoserine; Aminoacyl-phosphatidylglycerol; Cardiolipin; Triethanolamine; Diethanolamine; Phosphodimethylethanolamine; CDP-2,3-bis-(O-geranylgeranyl)-sn-glycerol; 1-Acyl-sn-glycero-3-phosphoserine; 1-Acyl-sn-glycero-3-phosphoglycerol; Monolysocardiolipin; Diacylglycerylhomoserine; Diacylglyceryl-N,N,N-trimethylhomoserine; 2,3-Bis-(O-geranylgeranyl)-sn-glycero-1-phospho-L-serine; 2,3-Bis-(O-phytanyl)-sn-glycerol 1-phosphate; Heptaprenylglyceryl phosphate; Heptaprenylglycerol; Diacetylheptaprenylglycerol

Modules complete in this genome
  Phosphatidylethanolamine (PE) biosynthesis, PA => PS => PE (M00093)

Related pathways
  Glycolysis / Gluconeogenesis; Glycine, serine and threonine metabolism; Glycerolipid metabolism; Inositol phosphate metabolism; Pyruvate metabolism
